L-serine biosynthesis in Serratia symbiotica str. Tucson

Class: Amino-acid biosynthesis. Proteins placed by automatic annotation (unreviewed entries).

Sub-pathway: L-serine from 3-phospho-D-glycerate
Step 1 of 3: phosphoglycerate dehydrogenase (EC 1.1.1.95); 2-oxoglutarate reductase (EC 1.1.1.399). Genes: serA (SSYM_2018, E9CNL3)
  (2R)-3-phosphoglycerate + NAD(+) = 3-phosphooxypyruvate + NADH + H(+) [RHEA:12641]
  (R)-2-hydroxyglutarate + NAD(+) = 2-oxoglutarate + NADH + H(+) [RHEA:49612]
Step 2 of 3: phosphoserine transaminase (EC 2.6.1.52). Genes: serC (SSYM_0953, E9CL65)
  O-phospho-L-serine + 2-oxoglutarate = 3-phosphooxypyruvate + L-glutamate [RHEA:14329]
  4-(phosphooxy)-L-threonine + 2-oxoglutarate = (R)-3-hydroxy-2-oxo-4-phosphooxybutanoate + L-glutamate [RHEA:16573]
Step 3 of 3: phosphoserine phosphatase (EC 3.1.3.3). Genes: serB (SSYM_1810, E9CMR5)
  O-phospho-L-serine + H2O = L-serine + phosphate [RHEA:21208]
  O-phospho-D-serine + H2O = D-serine + phosphate [RHEA:24873]
